Organism: Rhizoclosmatium globosum. Proteins placed by automatic annotation (unreviewed entries).

Sub-pathway: L-serine from 3-phospho-D-glycerate
Step 2 of 3: phosphoserine transaminase (EC 2.6.1.52). Genes: BCR33DRAFT_682170 (A0A1Y2BXF6)
  O-phospho-L-serine + 2-oxoglutarate = 3-phosphooxypyruvate + L-glutamate [RHEA:14329]
  4-(phosphooxy)-L-threonine + 2-oxoglutarate = (R)-3-hydroxy-2-oxo-4-phosphooxybutanoate + L-glutamate [RHEA:16573]

Not placed at a step:
Other members. Genes: BCR33DRAFT_752467 (A0A1Y2D2F8)

Pathway: L-serine biosynthesis (amino-acid biosynthesis) in Rhizoclosmatium globosum.
